Organism: Musa acuminata
Source: MapMan bin assignment (PLAZA 5.0)

Genes assigned to this bin (4):
Ma00_g00900, Ma03_g01900, Ma05_g04870, Ma11_g08860

MapMan bin: Protein homeostasis > protein quality control > Hsp60 chaperone system > Hsp60-co-chaperone (Hsp20)
Identifier: 19.1.7.2
Parent bin: Protein homeostasis > protein quality control > Hsp60 chaperone system
